L-histidine biosynthesis in Butyrivibrio proteoclasticus B316

Class: Amino-acid biosynthesis. Proteins placed by automatic annotation (unreviewed entries).

Sub-pathway: L-histidine from 5-phospho-alpha-D-ribose 1-diphosphate
Step 1 of 9: ATP phosphoribosyltransferase (EC 2.4.2.17). Genes: hisG (bpr_I1450, E0RW89)
  1-(5-phospho-beta-D-ribosyl)-ATP + diphosphate = 5-phospho-alpha-D-ribose 1-diphosphate + ATP [RHEA:18473]
Step 3 of 9: phosphoribosyl-AMP cyclohydrolase (EC 3.5.4.19); phosphoribosyl-ATP diphosphatase (EC 3.6.1.31). Genes: hisI (bpr_I1447, E0RUZ3)
  1-(5-phospho-beta-D-ribosyl)-5'-AMP + H2O = 1-(5-phospho-beta-D-ribosyl)-5-[(5-phospho-beta-D-ribosylamino)methylideneamino]imidazole-4-carboxamide [RHEA:20049]
  1-(5-phospho-beta-D-ribosyl)-ATP + H2O = 1-(5-phospho-beta-D-ribosyl)-5'-AMP + diphosphate + H(+) [RHEA:22828]
Step 5 of 9: imidazole glycerol-phosphate synthase (EC 4.3.2.10). Genes: hisF (bpr_I1241, E0S2L3)
  5-[(5-phospho-1-deoxy-D-ribulos-1-ylimino)methylamino]-1-(5-phospho-beta-D-ribosyl)imidazole-4-carboxamide + L-glutamine = D-erythro-1-(imidazol-4-yl)glycerol 3-phosphate + 5-amino-1-(5-phospho-beta-D-ribosyl)imidazole-4-carboxamide + L-glutamate + H(+) [RHEA:24793]
Step 5 of 9: imidazole glycerol-phosphate synthase (EC 4.3.2.10); glutaminase (EC 3.5.1.2). Genes: hisH (bpr_I1240, E0S2L2)
  5-[(5-phospho-1-deoxy-D-ribulos-1-ylimino)methylamino]-1-(5-phospho-beta-D-ribosyl)imidazole-4-carboxamide + L-glutamine = D-erythro-1-(imidazol-4-yl)glycerol 3-phosphate + 5-amino-1-(5-phospho-beta-D-ribosyl)imidazole-4-carboxamide + L-glutamate + H(+) [RHEA:24793]
  L-glutamine + H2O = L-glutamate + NH4(+) [RHEA:15889]
Step 6 of 9: imidazoleglycerol-phosphate dehydratase (EC 4.2.1.19). Genes: hisB (bpr_I1448, E0RUZ4)
  D-erythro-1-(imidazol-4-yl)glycerol 3-phosphate = 3-(imidazol-4-yl)-2-oxopropyl phosphate + H2O [RHEA:11040]
Step 7 of 9: histidinol-phosphate transaminase (EC 2.6.1.9). Genes: hisC (bpr_I2391, E0RZK8)
  L-histidinol phosphate + 2-oxoglutarate = 3-(imidazol-4-yl)-2-oxopropyl phosphate + L-glutamate [RHEA:23744]
Step 8 of 9: histidinol-phosphatase (EC 3.1.3.15). Genes: hisJ (bpr_I2051, E0RYU0)
  L-histidinol phosphate + H2O = L-histidinol + phosphate [RHEA:14465]
Step 9 of 9: histidinol dehydrogenase (EC 1.1.1.23). Genes: hisD (bpr_I1449, E0RUZ5)
  L-histidinol + 2 NAD(+) + H2O = L-histidine + 2 NADH + 3 H(+) [RHEA:20641]

Not placed at a step:
Other members. Genes: hisZ (bpr_I1451, E0RW90)
